Organism: Brachypodium distachyon
Source: MapMan bin assignment (PLAZA 5.0)

Genes assigned to this bin (2):
- LOC100826850 (flap endonuclease 1-A)
- LOC100821896 (flap endonuclease 1-B)

MapMan bin: DNA damage response > base excision repair (BER) > flap structure-specific endonuclease (FEN1)
Identifier: 14.5.8
Parent bin: DNA damage response > base excision repair (BER)
